Malonyl-CoA biosynthesis in Rhizobium giardinii

Class: Lipid metabolism. Proteins placed by automatic annotation (unreviewed entries).

Sub-pathway: malonyl-CoA from acetyl-CoA
Step 1 of 1: biotin carboxylase (EC 6.3.4.14). Genes: GGD55_002254 (A0A7W8UCG3), GGD55_005004 (A0A7W8UF72)
  N(6)-biotinyl-L-lysyl-[protein] + hydrogencarbonate + ATP = N(6)-carboxybiotinyl-L-lysyl-[protein] + ADP + phosphate + H(+) [RHEA:13501]
Step 1 of 1: acetyl-CoA carboxytransferase (EC 2.1.3.15). Genes: accA (GGD55_001923, A0A7W8U9C2), accD (GGD55_005976, A0A7W8UI58)
  N(6)-carboxybiotinyl-L-lysyl-[protein] + acetyl-CoA = N(6)-biotinyl-L-lysyl-[protein] + malonyl-CoA [RHEA:54728]
